A KEGG organism pathway
Organism: Vigna unguiculata (cowpea) (Eukaryotes > Plants > Eudicots > Pea family)
Projected from a reference pathway through KEGG orthologs, so not all of it need apply to this organism.

Reaction sequence 1
(1) L-Glutamate => 4-Aminobutanoate. L-Glutamate <=> 4-Aminobutanoate + CO2 (R00261, EC 4.1.1.15). Catalysed by glutamate decarboxylase: 114176337, 114176679, 114177373, 114179123, 114182353, 114182739, 114188225, 114193568.
(2) 4-Aminobutanoate <=> Succinate semialdehyde. 4-Aminobutanoate + Pyruvate <=> Succinate semialdehyde + L-Alanine (R10178, EC 2.6.1.96). Catalysed by 4-aminobutyrate---pyruvate transaminase: POP2 (114170004).
(3) Succinate semialdehyde => Succinate. Succinate semialdehyde + NAD+ + H2O <=> Succinate + NADH + H+ (R00713, EC 1.2.1.24). Catalysed by succinate-semialdehyde dehydrogenase, mitochondrial: ALDH5F1 (114175660).

Further reactions
* L-Glutamate <=> Ammonia + 2-Oxoglutarate. L-Glutamate + NAD+ + H2O <=> 2-Oxoglutarate + Ammonia + NADH + H+ (R00243, EC 1.4.1.3). Catalysed by glutamate dehydrogenase (NAD(P)+): 114177135, 114181080, 114184478.
* L-Glutamine + 2-Oxoglutarate => L-Glutamate. 2 L-Glutamate + NAD+ <=> L-Glutamine + 2-Oxoglutarate + NADH + H+ (R00093, EC 1.4.1.14). Catalysed by glutamate synthase (NADH): GLT1 (114163123), 114194130.
* L-Glutamate <=> Ammonia + 2-Oxoglutarate. L-Glutamate + NADP+ + H2O <=> 2-Oxoglutarate + Ammonia + NADPH + H+ (R00248, EC 1.4.1.3, 1.4.1.4). Catalysed by glutamate dehydrogenase (NAD(P)+): 114177135, 114181080, 114184478; glutamate dehydrogenase (NADP+): 114166517, 114166518.
* L-Glutamate => L-Glutamine. ATP + L-Glutamate + Ammonia <=> ADP + Orthophosphate + L-Glutamine (R00253, EC 6.3.1.2). Catalysed by glutamine synthetase: 114182086, 114185122, GS2 (114188231), 114193009, 114193356.
* L-Glutamine => Ammonia + L-Glutamate. L-Glutamine + H2O <=> L-Glutamate + Ammonia (R00256, EC 6.3.5.5). Catalysed by carbamoyl-phosphate synthase large subunit: CARB (114183397); carbamoyl-phosphate synthase small subunit: 114178352, 114188512, 114191400, 114195887.
* L-Glutamine => Carbamoyl phosphate. 2 ATP + L-Glutamine + HCO3- + H2O <=> 2 ADP + Orthophosphate + L-Glutamate + Carbamoyl phosphate (R00575, EC 6.3.5.5). Catalysed by carbamoyl-phosphate synthase large subunit: CARB; carbamoyl-phosphate synthase small subunit: 114178352, 114188512, 114191400, 114195887.
* 2-Oxoglutaramate => 2-Oxoglutarate. 2-Oxoglutaramate + H2O <=> 2-Oxoglutarate + Ammonia (R00269, EC 3.5.1.3). Catalysed by omega-amidase: 114163954.
* L-Glutamine => D-Glucosamine 6-phosphate. L-Glutamine + D-Fructose 6-phosphate <=> L-Glutamate + D-Glucosamine 6-phosphate (R00768, EC 2.6.1.16). Catalysed by glutamine---fructose-6-phosphate transaminase (isomerizing): GFAT (114186223).
* L-Glutamine => 5-Phosphoribosylamine. 5-Phosphoribosylamine + Diphosphate + L-Glutamate <=> L-Glutamine + 5-Phospho-alpha-D-ribose 1-diphosphate + H2O (R01072, EC 2.4.2.14). Catalysed by amidophosphoribosyltransferase: 114163997, 114169705.
* (S)-1-Pyrroline-5-carboxylate <=> L-Glutamate. (S)-1-Pyrroline-5-carboxylate + NAD+ + 2 H2O <=> L-Glutamate + NADH + H+ (R00707, EC 1.2.1.88). Catalysed by 1-pyrroline-5-carboxylate dehydrogenase: ALDH12A1 (114174972).
* (S)-1-Pyrroline-5-carboxylate <=> L-Glutamate. (S)-1-Pyrroline-5-carboxylate + NADP+ + 2 H2O <=> L-Glutamate + NADPH + H+ (R00708, EC 1.2.1.88). Catalysed by 1-pyrroline-5-carboxylate dehydrogenase: ALDH12A1.
* L-Alanine <=> Pyruvate. L-Alanine + 2-Oxoglutarate <=> Pyruvate + L-Glutamate (R00258, EC 2.6.1.2). Catalysed by alanine transaminase: 114167113; glutamate--glyoxylate aminotransferase: AOAT2 (114173720).
* L-Alanine => Pyruvate. L-Alanine + Glyoxylate <=> Pyruvate + Glycine (R00369, EC 2.6.1.44). Catalysed by alanine-glyoxylate transaminase / (R)-3-amino-2-methylpropionate-pyruvate transaminase: 114165730, AGT2 (114179367), 114186135; alanine-glyoxylate transaminase / serine-glyoxylate transaminase / serine-pyruvate transaminase: AGT (114186661); glutamate--glyoxylate aminotransferase: AOAT2.
* 2-Oxosuccinamate => Oxaloacetate. 2-Oxosuccinamate + H2O <=> Oxaloacetate + Ammonia (R00348, EC 3.5.1.3). Catalysed by omega-amidase: 114163954.
* L-Aspartate <=> Oxaloacetate. L-Aspartate + 2-Oxoglutarate <=> Oxaloacetate + L-Glutamate (R00355, EC 2.6.1.1). Catalysed by aspartate aminotransferase, chloroplastic: ASP5 (114194117); aspartate aminotransferase, cytoplasmic: ASP3 (114164074); aspartate aminotransferase, mitochondrial: 114166511, ASP1 (114168543).
* L-Aspartate => Oxaloacetate. L-Aspartate + H2O + Oxygen <=> Oxaloacetate + Ammonia + Hydrogen peroxide (R00357, EC 1.4.3.16). Catalysed by L-aspartate oxidase: AO (114181001).
* L-Asparagine => L-Aspartate. L-Asparagine + H2O <=> L-Aspartate + Ammonia (R00485, EC 3.5.1.1). Catalysed by L-asparaginase / beta-aspartyl-peptidase: 114162638, 114164388, 114175992, ASPGB1 (114195623).
* L-Aspartate <=> L-Asparagine. ATP + L-Aspartate + L-Glutamine + H2O <=> AMP + Diphosphate + L-Asparagine + L-Glutamate (R00578, EC 6.3.5.4). Catalysed by asparagine synthase (glutamine-hydrolysing): 114188166, ASN3 (114193365), 114194393.
* L-Aspartate => N6-(1,2-Dicarboxyethyl)-AMP. GTP + IMP + L-Aspartate <=> GDP + Orthophosphate + N6-(1,2-Dicarboxyethyl)-AMP (R01135, EC 6.3.4.4). Catalysed by adenylosuccinate synthase: ADSS (114186510).
* N6-(1,2-Dicarboxyethyl)-AMP => Fumarate. N6-(1,2-Dicarboxyethyl)-AMP <=> Fumarate + AMP (R01083, EC 4.3.2.2). Catalysed by adenylosuccinate lyase: 114194684.
* L-Aspartate => N-Carbamoyl-L-aspartate. Carbamoyl phosphate + L-Aspartate <=> Orthophosphate + N-Carbamoyl-L-aspartate (R01397, EC 2.1.3.2). Catalysed by aspartate carbamoyltransferase catalytic subunit: PYRB (114193754).
* L-Aspartate => N-(L-Arginino)succinate. ATP + L-Citrulline + L-Aspartate <=> AMP + Diphosphate + N-(L-Arginino)succinate (R01954, EC 6.3.4.5). Catalysed by argininosuccinate synthase: 114179385.
* N-(L-Arginino)succinate => Fumarate. N-(L-Arginino)succinate <=> Fumarate + L-Arginine (R01086, EC 4.3.2.1). Catalysed by argininosuccinate lyase: 114164300.

Name of this pathway: Alanine, aspartate and glutamate metabolism - Vigna unguiculata (cowpea)
KEGG pathway vun00250
Class: Metabolism > Amino acid metabolism

Modules complete in this genome
* GABA (gamma-Aminobutyrate) shunt (M00027)
